Urate degradation in Chitinophaga silvisoli

Class: Purine metabolism. Proteins placed by automatic annotation (unreviewed entries).

Sub-pathway: (S)-allantoin from urate
Step 1 of 3: factor independent urate hydroxylase (EC 1.7.3.3). Genes: pucL (DXN04_33280, A0A3E1NN21)
  urate + O2 + H2O = 5-hydroxyisourate + H2O2 [RHEA:21368]
